# Carbohydrate metabolism > fermentation > acetic acid biosynthesis

Organism: Elaeis guineensis
Source: MapMan bin assignment (PLAZA 5.0)

Carbohydrate metabolism > fermentation > acetic acid biosynthesis > alcohol dehydrogenase (ADH) (2):
- p5.00_sc00034_p0019
- p5.00_sc00034_p0020

Carbohydrate metabolism > fermentation > acetic acid biosynthesis > aldehyde dehydrogenase (ALDH2B) (3):
p5.00_sc00005_p0139, p5.00_sc00020_p0035, p5.00_sc00042_p0093

Identifier: 3.11.1
Parent bin: Carbohydrate metabolism > fermentation
Child terms with annotated genes: Carbohydrate metabolism > fermentation > acetic acid biosynthesis > alcohol dehydrogenase (ADH) (2); Carbohydrate metabolism > fermentation > acetic acid biosynthesis > aldehyde dehydrogenase (ALDH2B) (3)
